A KEGG organism pathway
Organism: Atta cephalotes (leaf cutting ant) (Eukaryotes > Animals > Insects > Hymenoptera)
The steps and any description are KEGG's general ones. This genome's genes are matched to them by orthology.

## Genes
105621357: aladin-like [K14320]
Gle1 (105625532): nucleoporin GLE1 [K18723]
Dbp80 (105620113): DEAD-box helicase Dbp80 [K18655; EC 5.6.2.7]
Rae1 (105626856): mRNA export factor [K14298]
Nup98-96 (105620166): nuclear pore complex protein Nup98-Nup96 [K14297]
Nup214 (105627789): nuclear pore complex protein Nup214 [K14317]
mbo (105617653): nuclear pore complex protein Nup88 [K14318]
105622922: E3 SUMO-protein ligase RanBP2-like [K12172; EC 2.3.2.-]
RanGAP (105618508): ran GTPase-activating protein 1 [K14319]
lwr (105624124): SUMO-conjugating enzyme UBC9-B [K10577]
Sumo (105620256): small ubiquitin-related modifier 3 [K12160]
105619236: small ubiquitin-related modifier-like [K12160]
Nup160 (105622153): nuclear pore complex protein Nup160 homolog [K14303]
Nup75 (105618361): nuclear pore complex protein Nup85 [K14304]
Sec13 (105621977): protein SEC13 homolog [K14004]
Nup107 (105626670): nuclear pore complex protein Nup107 [K14301]
Nup133 (105620121): nuclear pore complex protein Nup133 [K14300]
Nup44A (105618098): nucleoporin SEH1 [K14299]
105618506: nucleoporin Nup43 [K14305]
Nup37 (105627202): nucleoporin Nup37 [K14302]
Elys (105622716): protein ELYS [K25129]
Nup62 (105619379): nuclear pore glycoprotein p62 [K14306]
Nup58 (105626381): probable nucleoporin Nup58 [K14307]
Nup54 (105623059): nuclear pore complex protein Nup54-like [K14308]
Nup205 (105618743): nuclear pore complex protein Nup205 [K14310]
Nup188 (105618779): nucleoporin NUP188 homolog [K14311]
Nup154 (105622272): nuclear pore complex protein Nup155 [K14312]
105621047: nuclear pore complex protein Nup93-like [K14309]
105621178: nucleoporin NUP53 [K14313]
Ndc1 (105622467): nucleoporin NDC1 [K14315]
Gp210 (105625091): LOW QUALITY PROTEIN: nuclear pore membrane glycoprotein 210 [K14314]
105623585: putative GPI-anchored protein PB15E9.01c [K14316]
Kr-h2 (105627103): Krueppel homolog 2 [K20724]
Mgtor (105621843): nucleoprotein TPR [K09291]
Nup50 (105618083): nuclear pore complex protein Nup50 [K14295]
105619335: nuclear pore complex protein Nup153 [K14296]
105623126: importin subunit alpha-5-like [K15043]
Pen (105624806): importin subunit alpha-1 [K15043]
Kap-alpha3 (105627686): importin subunit alpha-3 [K23583]
Kap-alpha1 (105627774): importin subunit alpha-7 [K15042]
Fs(2)Ket (105618496): importin subunit beta-1 [K14293]
Tnpo (105620598): transportin-1 [K18752]
Tnpo-SR (105625644): transportin-3 [K15436]
105618567: importin-4-like [K20221]
Karybeta3 (105618382): importin-5 [K20222]
msk (105624497): importin-7 [K20223]
Ipo9 (105617750): importin-9 [K20224]
Impbeta11 (105619034): importin-11 [K25201]
cdm (105621108): importin-13 [K25202]
Snup (105618889): snurportin-1 [K13151]
emb (105625001): exportin-1 [K14290]
Cse1 (105621199): exportin-2 [K18423]
105625061: exportin-4-like [K25203]
Ranbp21 (105627204): exportin-5 [K14289]
ebo (105619810): exportin-6-B [K25204]
Ranbp16 (105620197): exportin-7 [K18460]
Ran (105622619): GTP-binding nuclear protein Ran [K07936]
EF1a-F2 (105618376): elongation factor 1-alpha [K03231]
Ef-1a-f1 (105623851): elongation factor 1-alpha [K03231]
Phax (105624514): phosphorylated adapter RNA export protein [K14291]
Cbp80 (105622690): nuclear cap-binding protein subunit 1 [K12882]
Cbp20 (105622737): nuclear cap-binding protein subunit 2 [K12883]
Nmd3 (105625798): 60S ribosomal export protein NMD3 [K07562]
tsu (105626924): RNA-binding protein 8A [K12876]
mago (105623062): protein mago nashi homolog [K12877]
btz (105623260): protein CASC3-like [K14323]
105620506: eukaryotic initiation factor 4A-III [K13025; EC 5.6.2.7]
Acn (105620932): apoptotic chromatin condensation inducer in the nucleus [K12875]
Bin1 (105618518): histone deacetylase complex subunit SAP18 [K14324]
105624151: RNA-binding protein with serine-rich domain 1-B-like [K14325]
Pnn (105622144): pinin [K13114]
Ref1 (105622645): THO complex subunit 4-like [K12881]
Upf1 (105618749): regulator of nonsense transcripts 1 [K14326; EC 5.6.2.5, 5.6.2.3]
Upf2 (105626457): regulator of nonsense transcripts 2 [K14327]
Upf3 (105627163): regulator of nonsense transcripts 3A [K14328]
105622132: nuclear RNA export factor 1-like [K14284]
105624112: nuclear RNA export factor 1-like [K14284]
105625193: nuclear RNA export factor 1-like [K14284]
nxf2 (105621071): nuclear RNA export factor 2 [K14284]
Nxt1 (105627923): NTF2-related export protein [K14285]
Hel25E (105617456): ATP-dependent RNA helicase WM6 [K12812; EC 5.6.2.7]
Srrm1 (105621498): LOW QUALITY PROTEIN: serine/arginine repetitive matrix protein 1 [K13171]
105622629: serine/arginine repetitive matrix protein 1-like [K13171]
Pym (105618558): partner of Y14 and mago [K14294]
Hpr1 (105627456): THO complex subunit 1 [K12878]
tho2 (105620462): THO complex subunit 2-like [K12879]
thoc5 (105624584): THO complex subunit 5 homolog [K13174]
thoc6 (105624609): THO complex subunit 6 homolog [K13175]
thoc7 (105626630): THO complex subunit 7 homolog [K13176]
tex (105624697): THO complex subunit 3 [K12880]

Name of this pathway: Nucleocytoplasmic transport - Atta cephalotes (leaf cutting ant)
KEGG pathway acep03013
Class: Genetic Information Processing > Translation

The exchange of molecules between the nucleus and cytoplasm is mediated through nuclear pore complexes (NPCs) embedded in the nuclear envelope. The NPC is composed of highly conserved, distinct structural modules: the inner pore ring, the cytoplasmic and nuclear rings as well as the cytoplasmic filaments and the nuclear basket. Nuclear transport receptors (e.g. importins and exportins) mediate translocation of cargos through the NPC. Cargo proteins harbouring a nuclear export signal (NES) bind to exportins and Ran-GTP to form an export complex in the nucleoplasm. Nuclear export of bulk mRNA is provided by the non-karyopherin transport proteins TAP-p15 in a Ran-GTP-independent manner. Several EJC factors are known to function in mRNA export.
